Cell wall organisation > cutin and suberin > cuticular lipid formation > monoacylglyceryl ester monomer biosynthesis > suberin sn-glycerol-3-phosphate acyltransferase
Sequoiadendron giganteum, MapMan bin assignment (PLAZA 5.0)

Identifier: 21.9.1.5.2
Parent bin: Cell wall organisation > cutin and suberin > cuticular lipid formation > monoacylglyceryl ester monomer biosynthesis

Genes assigned to this bin (1):
- SEGI_05728
